Organism: Oligella urethralis FDAARGOS 329, genome GCF_002984485.1 (Betaproteobacteria); 6 of 12 orthologous groups of one pathway present.

- CpaB, Flp/Tad pilus assembly protein CpaB/RcpC (COG3745): CEQ07_RS05035 (WP_018026057.1, 327 aa)
- CpaC, Flp/Tad pilus assembly secretin CpaC/RcpA (COG4964): CEQ07_RS05040 (WP_105885259.1, 506 aa)
- CpaF, Flp/Tad pilus assembly ATPase CpaF/TadA (COG4962): CEQ07_RS03810 (WP_105885162.1, 338 aa), CEQ07_RS05045 (WP_225792266.1, 456 aa)
- TadB, Flp/Tad pilus assembly platform protein TadB (COG4965): CEQ07_RS05280 (WP_018026060.1, 281 aa)
- TadC, Flp/Tad pilus assembly platform protein TadC (COG2064): CEQ07_RS05285 (WP_018026061.1, 294 aa)
- TadE, Flp/Tad pilus assembly protein TadE/TadG (TadG includes C-terminal von Willebrand factor A (vWFA) domain) (COG4961): CEQ07_RS07070 (WP_105885482.1, 345 aa)
Not found in this genome: CpaA (COG4960), CpaE (COG4963), Flp (COG3847), RcpB (COG6008), TadD (COG5010), TadF (COG6007)

Pathway or system: Flp/Tad pili.
